microRNA family: miR-101 (seed ACAGUAC)
Species: Xenopus tropicalis
Database: TargetScanHuman 8.0
Description: Members: xtr-miR-101a UACAGUACUGUGAUAACUGAAG
Method: default predictions from seed matches in 3' UTRs; a lower score predicts stronger repression; sites lie in this species' sequence aligned to the human 3' UTR, and genes are matched by the human symbol

Cumulative weighted context++ score -0.4 or lower (42):
- ppargc1b (peroxisome proliferator-activated receptor gamma, coactivator 1 beta)
- gja1 (gap junction protein alpha 1)
- zic1 (zinc finger protein ZIC 1)
- sh2b3 (SH2B adaptor protein 3)
- cdyl (chromodomain Y like)
- rab1a (RAB1A, member RAS oncogene family)
- cdk8 (cyclin-dependent kinase 8)
- cpeb3 (cytoplasmic polyadenylation element binding protein 3)
- gmps (guanine monophosphate synthase)
- smarca5 (SNF2 related chromatin remodeling ATPase 5)
- mob4 (MOB family member 4, phocein)
- h2az2 (H2A.Z variant histone 2)
- kcnh7 (potassium voltage-gated channel subfamily H member 7)
- mycn (MYCN proto-oncogene, bHLH transcription factor)
- kbtbd8 (kelch repeat and BTB (POZ) domain containing 8)
- ube2d1 (ubiquitin conjugating enzyme E2 D1)
- zcchc2 (zinc finger, CCHC domain containing 2)
- ppfia1 (protein tyrosine phosphatase, receptor type, f polypeptide (PTPRF), interacting protein (liprin), alpha 1)
- lcor (ligand dependent nuclear receptor corepressor)
- atxn1l (ataxin 1-like)
- thbs2 (thrombospondin 2)
- SOGA2
- pptc7 (PTC7 protein phosphatase homolog)
- ankrd11 (ankyrin repeat domain 11)
- sgk1 (serum/glucocorticoid regulated kinase 1)
- agfg1 (ArfGAP with FG repeats 1)
- stau2 (staufen double-stranded RNA binding protein 2)
- dcbld2 (discoidin, CUB and LCCL domain containing 2)
- bicra (BRD4 interacting chromatin remodelling complex associated protein)
- dynlt1 (dynein light chain Tctex-type 1)
- miga1 (mitoguardin 1)
- atxn1 (ataxin 1)
- ezh2 (enhancer of zeste 2 polycomb repressive complex 2 subunit)
- gpr85 (G protein-coupled receptor 85)
- HSPE1-MOB4
- tal1 (T-cell acute lymphocytic leukemia 1)
- flrt3 (fibronectin leucine rich transmembrane protein 3)
- sox9 (SRY-box 9)
- gabbr2 (gamma-aminobutyric acid (GABA) B receptor, 2)
- nlk (nemo-like kinase)
- mbnl1 (muscleblind like splicing regulator 1)
- srgap1 (SLIT-ROBO Rho GTPase activating protein 1)

Score from -0.4 to -0.2 (42):
- arid4b (AT-rich interaction domain 4B)
- atrx (ATRX chromatin remodeler)
- cntn5 (contactin 5)
- cpeb2 (cytoplasmic polyadenylation element binding protein 2)
- cxxc4 (CXXC finger protein 4)
- DDX3Y
- dip2c (disco interacting protein 2 homolog C)
- dyrk1a (dual specificity tyrosine-(Y)-phosphorylation regulated kinase 1A)
- fam76b (family with sequence similarity 76 member B)
- fbxw7 (F-box and WD repeat domain containing 7)
- fst (follistatin)
- glcci1 (glucocorticoid induced 1)
- gnb1 (guanine nucleotide binding protein (G protein), beta polypeptide 1)
- hnrnpab (heterogeneous nuclear ribonucleoprotein A/B)
- hspa8 (heat shock protein family A (Hsp70) member 8)
- kcna1 (potassium channel, voltage gated shaker related subfamily A, member 1)
- lhx9 (LIM homeobox 9)
- map3k4 (mitogen-activated protein kinase kinase kinase 4)
- mef2a (myocyte enhancer factor 2A)
- nova1 (neuro-oncological ventral antigen 1)
- nr4a2 (nuclear receptor subfamily 4 group A member 2)
- nrcam (neuronal cell adhesion molecule)
- pacrg (parkin co-regulated)
- prkce (protein kinase C epsilon)
- purb (purine-rich element binding protein B)
- qki (QKI, KH domain containing, RNA binding)
- ranbp1 (RAN binding protein 1)
- rap1b (RAP1B, member of RAS oncogene family)
- rbbp6 (RB binding protein 6, ubiquitin ligase)
- rims2 (regulating synaptic membrane exocytosis 2)
- rock2 (Rho-associated, coiled-coil containing protein kinase 2)
- sh3rf1 (SH3 domain containing ring finger 1)
- six4 (SIX homeobox 4)
- skor1 (SKI family transcriptional corepressor 1)
- socs5 (suppressor of cytokine signaling 5)
- tenm3 (teneurin transmembrane protein 3)
- tent5a (terminal nucleotidyltransferase 5A)
- tnpo1 (transportin 1)
- tnrc6b (trinucleotide repeat containing 6B)
- xkr6 (X-linked Kx blood group related 6)
- zeb1 (zinc finger E-box binding homeobox 1)
- zswim6 (zinc finger SWIM-type containing 6)

Score weaker than -0.2, or not scored (127):
- foxp1 (forkhead box P1)
- pappa (pappalysin 1)
- neurod1 (neuronal differentiation 1)
- ric1 (RIC1 homolog, RAB6A GEF complex partner 1)
- rbm25 (RNA binding motif protein 25)
- mapk6 (mitogen-activated protein kinase 6)
- ccnt2 (cyclin T2)
- kpna3 (karyopherin alpha 3 (importin alpha 4))
- phf3 (PHD finger protein 3)
- kdm3b (lysine (K)-specific demethylase 3B)
- flrt2 (fibronectin leucine rich transmembrane protein 2)
- atad2b (ATPase family, AAA domain containing 2B)
- sox6 (SRY-box 6)
- cdh11 (cadherin 11)
- fn1 (fibronectin 1)
- mtss2 (MTSS I-BAR domain containing 2)
- nog (noggin)
- uba2 (ubiquitin like modifier activating enzyme 2)
- pou2f1 (POU class 2 homeobox 1)
- zfp36l2 (ZFP36 ring finger protein-like 2)
- pde4d (phosphodiesterase 4D)
- hey2 (hes related family bHLH transcription factor with YRPW motif 2)
- atp2c1 (ATPase, Ca++ transporting, type 2C, member 1)
- stat6 (signal transducer and activator of transcription 6)
- bicd2 (bicaudal D homolog 2)
- rnf139 (ring finger protein 139)
- dusp1 (dual specificity phosphatase 1)
- ppp2r2d (protein phosphatase 2 regulatory subunit B, delta)
- pgrmc2 (progesterone receptor membrane component 2)
- tet2 (tet methylcytosine dioxygenase 2)
- sall1 (spalt-like transcription factor 1)
- ttn (titin)
- shank2 (SH3 and multiple ankyrin repeat domains 2)
- ccdc85a (coiled-coil domain containing 85A)
- mgat4a (alpha-1,3-mannosyl-glycoprotein 4-beta-N-acetylglucosaminyltransferase A)
- bach2 (BTB domain and CNC homolog 2)
- ankrd17 (ankyrin repeat domain 17)
- adarb2 (adenosine deaminase, RNA-specific, B2 (inactive))
- larp4b (La ribonucleoprotein domain family member 4B)
- kdm6a (lysine demethylase 6A)
- nr2f2 (nuclear receptor subfamily 2 group F member 2)
- baz2b (bromodomain adjacent to zinc finger domain 2B)
- robo2 (roundabout guidance receptor 2)
- gata3 (GATA binding protein 3)
- syncrip (synaptotagmin binding cytoplasmic RNA interacting protein)
- tgif1 (TGFB induced factor homeobox 1)
- arid2 (AT-rich interaction domain 2)
- dcun1d3 (DCN1, defective in cullin neddylation 1, domain containing 3)
- fam168a (family with sequence similarity 168 member A)
- bzw1 (basic leucine zipper and W2 domains 1)
- slc20a2 (solute carrier family 20 (phosphate transporter), member 2)
- zmym2 (zinc finger MYM-type containing 2)
- c6h6orf62 (chromosome 6 C6orf62 homolog)
- rfx3 (regulatory factor X3)
- axin2 (axin 2)
- ammecr1 (AMMECR nuclear protein 1)
- myo1e (myosin IE, gene 1)
- mark1 (MAP/microtubule affinity-regulating kinase 1)
- meis2 (Meis homeobox 2)
- antxr2 (ANTXR cell adhesion molecule 2)
- pafah1b1 (platelet activating factor acetylhydrolase 1b regulatory subunit 1)
- dnaaf9 (dynein axonemal assembly factor 9)
- smarca4 (SWI/SNF related BAF chromatin remodeling complex subunit ATPase 4)
- med14 (mediator complex subunit 14)
- znf827 (zinc finger protein 827)
- fli1 (Fli-1 proto-oncogene, ETS transcription factor)
- unkl (unkempt family like zinc finger)
- cul3 (cullin 3)
- ank3 (ankyrin 3, node of Ranvier (ankyrin G))
- prp4k (pre-mRNA processing factor kinase PRP4K)
- tcf4 (transcription factor 4)
- ddx3x (DEAD-box helicase 3 X-linked)
- magi2 (membrane associated guanylate kinase, WW and PDZ domain containing 2)
- usp9x (ubiquitin specific peptidase 9 X-linked)
- sobp (sine oculis binding protein homolog)
- cux2 (cut like homeobox 2)
- eif4g2 (eukaryotic translation initiation factor 4 gamma, 2)
- ptch1 (patched 1)
- prox1 (prospero homeobox 1)
- stag2 (STAG2 cohesin complex component)
- crebrf (CREB3 regulatory factor)
- tm9sf3 (transmembrane 9 superfamily member 3)
- ldlrad4 (low density lipoprotein receptor class A domain containing 4)
- lrrc4 (leucine rich repeat containing 4)
- kbtbd2 (kelch repeat and BTB (POZ) domain containing 2)
- znf207 (zinc finger protein 207)
- ptbp3 (polypyrimidine tract binding protein 3)
- thbs1 (thrombospondin 1)
- id4 (inhibitor of DNA binding 4, HLH protein)
- dyrk2 (dual specificity tyrosine phosphorylation regulated kinase 2)
- msi2 (musashi RNA binding protein 2)
- mbnl3 (muscleblind-like splicing regulator 3)
- scn2a (sodium channel, voltage gated, type II alpha subunit)
- DMD
- rnf38 (ring finger protein 38)
- bbx (bobby sox homolog)
- hapln1 (hyaluronan and proteoglycan link protein 1)
- USP9Y
- hipk3 (homeodomain interacting protein kinase 3)
- bcl11b (BCL11B, BAF complex component)
- zeb2 (zinc finger E-box binding homeobox 2)
- UTY
- pum2 (pumilio RNA binding family member 2)
- adgrl2 (adhesion G protein-coupled receptor L2)
- usp38 (ubiquitin specific peptidase 38)
- fmr1 (fragile X messenger ribonucleoprotein 1)
- tshz3 (teashirt zinc finger homeobox 3)
- zfhx4 (zinc finger homeobox 4)
- nsd1 (nuclear receptor binding SET domain protein 1)
- eed (embryonic ectoderm development)
- ankrd28 (ankyrin repeat domain 28)
- znf703 (zinc finger protein 703)
- mapk1 (mitogen-activated protein kinase 1)
- kmt5b (lysine methyltransferase 5B)
- ubr3 (ubiquitin protein ligase E3 component n-recognin 3)
- znf507 (zinc finger protein 507)
- vps35 (VPS35 retromer complex component)
- mitf (melanocyte inducing transcription factor)
- app (amyloid beta precursor protein)
- ppp2r5e (protein phosphatase 2 regulatory subunit B', epsilon)
- pcdh10 (protocadherin 10)
- fbn1 (fibrillin 1)
- cpeb1 (cytoplasmic polyadenylation element binding protein 1)
- mrtfb (myocardin related transcription factor B)
- fbn2 (fibrillin 2 (congenital contractural arachnodactyly))
- acvr2b (activin A receptor type 2B)
- zbed4 (zinc finger, BED-type containing 4)
